67826.48 (emmamglass/ProbioticsAndWomensHealth): beta-Alanine metabolism
Organism: Citrobacter sedlakii
8 reactions and 9 genes.
The model file names no subsystems; reactions are grouped by the subsystem or pathway that their identifiers have in BiGG, VMH, KEGG or MetaCyc, so a group may be only a fragment of its pathway.
Gene identifiers with a prefix, such as cko:CKO_03230, appear to be sequence matches in KEGG and can belong to other species.

1. L-Aspartate 1-Carboxy-Lyase (Beta-Alanine-Forming), EC 4.1.1.11, 4.1.1.15
   L-Aspartate + H+ → beta-Alanine + CO2  (cytosol)
   Genes: cko:CKO_03230

2. 3-Aminopropanoate:2-oxoglutarate aminotransferase, EC 2.6.1.19, 2.6.1.55
   2-Oxoglutarate + beta-Alanine ⇌ 3-Oxopropanoate + L-Glutamate  (cytosol)
   Genes: cro:ROD_43631

3. 3-Oxopropanoate:NAD+ oxidoreductase (decarboxylating,, EC 1.2.1.18, 1.2.1.27
   NAD + CoA + 3-Oxopropanoate ⇌ NADH + CO2 + Acetyl-CoA  (cytosol)
   Genes: lni:CWR52_18620

4. 3-Oxopropanoate:NADP+ oxidoreductase (decarboxylating,, EC 1.2.1.18
   NADP + CoA + 3-Oxopropanoate ⇌ NADPH + CO2 + Acetyl-CoA  (cytosol)
   Genes: lni:CWR52_18620

5. Pantoate:Beta-Alanine Ligase (Amp-Forming), EC 6.3.2.1
   ATP + beta-Alanine + Pantoate → PPi + AMP + 2 H+ + PAN  (cytosol)
   Genes: cro:ROD_01441

6. Malonyl-CoA Decarboxylase, EC 4.1.1.9
   H+ + Malonyl-CoA → CO2 + Acetyl-CoA  (cytosol)
   Genes: sme:SMa0151

7. 3-Hydroxypropionyl-CoA hydro-lyase, EC 4.2.1.116, 4.2.1.17
   3-Hydroxypropanoyl-CoA ⇌ Acrylyl-CoA + H2O  (cytosol)
   Genes: cfar:CI104_24650 or caf:AL524_10335 or dex:HWD60_13890

8. Propanoyl-Coa:(Acceptor) 2,3-Oxidoreductase, EC 1.3.99.3
   Acrylyl-CoA + FADH2 → FAD + Propionyl-CoA  (cytosol)
   Genes: src:M271_48980

Genes: cko:CKO_03230, sme:SMa0151, cfar:CI104_24650, caf:AL524_10335, dex:HWD60_13890, cro:ROD_43631, src:M271_48980, lni:CWR52_18620, cro:ROD_01441